A KEGG organism pathway
Organism: Epilithonimonas vandammei (Prokaryotes > Bacteria > Bacteroidota > Epilithonimonas)
Genes are placed on KEGG's reference pathway by orthology. The organism may not use every step.
Only part of this genome's gene assignments is listed here.

Reactions:
  di-trans,poly-cis-Undecaprenyl diphosphate => di-trans,poly-cis-Undecaprenyl phosphate. di-trans,poly-cis-Undecaprenyl diphosphate + H2O <=> di-trans,poly-cis-Undecaprenyl phosphate + Orthophosphate (R05627, EC 3.6.1.27). Catalysed by undecaprenyl-diphosphatase: EIB75_15190.

Name of this pathway: Teichoic acid biosynthesis - Epilithonimonas vandammei
KEGG pathway eva00552
Class: Metabolism > Glycan biosynthesis and metabolism

Teichoic acids (TAs) are a class of cell surface glycopolymers found in the cell wall of Gram-positive bacteria. They are anionic polymers consisting of glycerol phosphate (GroP) or ribitol phosphate (RboP) repeat units linked by phosphodiester bonds. There are two types of teichoic acids: wall teichoic acid (WTA), which is attached to peptidoglycan by a disaccharide linkage unit, and lipoteichoic acid (LTA), which is attached to the plasma membrane by the Glc-DAG anchor. The repat units of both WTA and LTA may further be modified by glycosyl residues and/or D-alanine esters, generating structural variations.
